# Carbapenem biosynthesis - Sulfurospirillum halorespirans
KEGG pathway shal00332
Organism: Sulfurospirillum halorespirans (Prokaryotes > Bacteria > Campylobacterota > Sulfurospirillum)
Derived from the reference map by orthology, which does not show that the pathway is active here.
Class: Metabolism > Biosynthesis of other secondary metabolites

Carbapenems are broad-spectrum beta-lactam antibiotics, which are often considered as the antibiotics of last resort. A naturally occurring carbapenem, thienamycin, was first discovered in Streptomyces cattleya. This diagram shows how a simple carbapenem, carbapenem-3-carboxylate, is synthesized from malonyl-CoA and pyrroline-5-carboxylate. For structurally complex carbapenems, such as thienamycin, olivanic acid, epi-thienamycin and carbapenems of the OA-6129 group, uncertainty remains about the mechanism and timing for the inversion of the C-5 carbapenam bridgehead, the desaturation of the C-2/C-3 bond and the attachment of the C-2 and C-6 side chains.

Reactions:
  L-Glutamate => L-Glutamyl 5-phosphate. ATP + L-Glutamate <=> ADP + L-Glutamyl 5-phosphate (R00239, EC 2.7.2.11). Catalysed by glutamate 5-kinase: SHALO_0672.
  L-Glutamyl 5-phosphate => L-Glutamate 5-semialdehyde. L-Glutamate 5-semialdehyde + Orthophosphate + NADP+ <=> L-Glutamyl 5-phosphate + NADPH + H+ (R03313, EC 1.2.1.41). Catalysed by glutamate-5-semialdehyde dehydrogenase: SHALO_1580.
